Exchange/demand reaction in Micromonospora aurantiaca ATCC 27029
Subsystem of AGORA2 Micromonospora aurantiaca ATCC 27029, a genome-scale metabolic model of Micromonospora aurantiaca ATCC 27029, version 2.01. It holds 133 reactions and 124 genes.
Reactions are grouped by the subsystem they have in other AGORA2 strains.

reaction | equation | compartment | EC | gene rule | PMID
Demand for ATP, Cytosolic | ATP + H2O -> ADP + H+ + phosphate | cytoplasm | - | - | -
DNA replication | -> DNA replication | cytoplasm | - | g.2745.peg.546 and g.2745.peg.4770 and unknown gene and g.2745.peg.1158 and g.2745.peg.2868 and g.2745.peg.964 and g.2745.peg.5494 and g.2745.peg.4727 and (g.2745.peg.4687 or g.2745.peg.4566) and g.2745.peg.299 and unknown gene and g.2745.peg.4541 and g.2745.peg.1822 and g.2745.peg.1853 and g.2745.peg.1604 and (g.2745.peg.4344 or g.2745.peg.4073 or g.2745.peg.2949 or g.2745.peg.902) and g.2745.peg.649 and (g.2745.peg.4700 or g.2745.peg.5461 or g.2745.peg.4418) and g.2745.peg.1966 and unknown gene and (g.2745.peg.1231 or g.2745.peg.3379) and g.2745.peg.1169 and (g.2745.peg.4393 or g.2745.peg.5787) | -
Protein biosynthesis | -> Protein biosynthesis | cytoplasm | - | g.2745.peg.4020 and g.2745.peg.4455 and g.2745.peg.5478 and g.2745.peg.488 and g.2745.peg.1140 and (g.2745.peg.369 or g.2745.peg.3863) and g.2745.peg.5575 and g.2745.peg.4085 and g.2745.peg.1488 and g.2745.peg.5365 and unknown gene and g.2745.peg.4490 and (g.2745.peg.1397 or g.2745.peg.4579) and g.2745.peg.5853 and (g.2745.peg.3090 or g.2745.peg.5118) and g.2745.peg.5809 and g.2745.peg.4417 and g.2745.peg.5233 and (g.2745.peg.3648 or g.2745.peg.4074) and (g.2745.peg.2512 or g.2745.peg.5691) and (g.2745.peg.5151 or g.2745.peg.4413) and g.2745.peg.506 and g.2745.peg.5655 and g.2745.peg.4289 and g.2745.peg.1790 and g.2745.peg.5579 and g.2745.peg.6216 and g.2745.peg.166 and (g.2745.peg.5382 or g.2745.peg.3054) and g.2745.peg.5076 and g.2745.peg.5474 and g.2745.peg.1321 and g.2745.peg.5890 and g.2745.peg.5871 and (g.2745.peg.6303 or g.2745.peg.5690) and (g.2745.peg.1710 or g.2745.peg.1842) and g.2745.peg.4282 and g.2745.peg.1682 and unknown gene and g.2745.peg.5073 and g.2745.peg.5843 and g.2745.peg.879 and g.2745.peg.5154 and g.2745.peg.5275 and g.2745.peg.5237 and g.2745.peg.5034 and g.2745.peg.5973 and (g.2745.peg.3565 or g.2745.peg.5814) and g.2745.peg.4339 and g.2745.peg.5343 and g.2745.peg.5360 and unknown gene and g.2745.peg.5243 and g.2745.peg.5957 and g.2745.peg.5080 and g.2745.peg.3799 and (g.2745.peg.721 or g.2745.peg.3223) and g.2745.peg.5456 and g.2745.peg.107 and g.2745.peg.436 and g.2745.peg.5213 and g.2745.peg.5931 and g.2745.peg.5405 and g.2745.peg.5790 and g.2745.peg.5392 and unknown gene and g.2745.peg.1927 and (g.2745.peg.4596 or g.2745.peg.4402) and g.2745.peg.5524 and g.2745.peg.558 and g.2745.peg.5199 and g.2745.peg.1446 and g.2745.peg.5523 and g.2745.peg.5060 and g.2745.peg.5149 and g.2745.peg.1804 and unknown gene | -
RNA transcription | -> RNA transcription | cytoplasm | - | unknown gene and g.2745.peg.254 and g.2745.peg.5099 and g.2745.peg.119 and g.2745.peg.908 and g.2745.peg.5256 and unknown gene and g.2745.peg.5128 and unknown gene and g.2745.peg.444 and g.2745.peg.5754 and g.2745.peg.5910 and (g.2745.peg.274 or g.2745.peg.438 or g.2745.peg.2997) | -
Boundary reactions, cytoplasm, leaves the system: 4-Hydroxy-benzyl alcohol; S-Adenosyl-4-methylthio-2-oxobutanoate; Biotin; 5-Deoxyadenosine; L-homocysteine; KDO(2)-lipid IV(A) with laurate; teichuronic acid (GlcA + GalNac, 45 repeating unit); [ThiS protein].
Boundary reactions, cytoplasm, both ways: 4,5-dihydroxy-2,3-pentanedione; Produced biomass; Peptidoglycan polymer (n-1 subunits); Sulfur; Thiocarboxy-[ThiS protein].
Boundary reactions, extracellular, both ways: 2-Hydroxyphenylacetate; L-dopa; 3-methyl-2-oxopentanoate; 4-Aminobenzoate; 4-Amino-5-hydroxymethyl-2-methylpyrimidine; 5-hydroxy-L-tryptophan; L-cysteate(1-); L-kynurenine; Acetate; Adenosylcobalamin; L-alanyl-L-aspartate; L-alanyl-L-glutamine; L-alanyl-L-glutamate; L-alanylglycine; L-alanyl-L-histidine; L-alanyl-L-leucine; L-alanyl-L-threonine; L-arabinose; Arabinotriose; Arsenobetaine; arsenite; arsenate; butanesulfonate; calcium(2+); Cob(I)alamin; Cob(II)alamin; Cadmium; cellobiose; L-cysteinylglycine; Chloride; Carbon dioxide; Co2+; Cu2+; Gemcitabine; 2,2-Difluorodeoxyuridine; 2,3-dihydroxicinnamic acid; 3-(2,3-Dihydroxyphenyl)propanoate; Dopamine; 2-deoxy-D-ribose; ethanesulfonate; Fe3+; Ferrichrome; Formate; D-Fructose; D-Galactose; glycolaldehyde; D-glucose; L-glutamate; Glycyl-L-asparagine; Glycyl-L-aspartate; glycine betaine; Gly-Cys; Glycyl-L-glutamine; Glycyl-L-glutamate; Glycylleucine; Glycyl-L-methionine; Glycylphenylalanine; Glycylproline; Glycyl-L-tyrosine; Guanine; proton; Water; hexanesulfonate; Hypoxanthine; L-isoleucine; Isethionic acid; potassium; Lactulose; Lactose; L-leucine; Maltose; Maltohexaose; maltotriose; mannotriose (beta-1,4); Melibiose; L-methionine; L-methionyl-L-alanine; magnesium; Mn2+; 3-(n-Morpholino)Propanesulfonic Acid; Menaquinone 8; methanesulfonate; Sodium; Nicotinate; Ammonium; Nitrite; Nitrate; O2; octadecanoate (n-C18:0); oxalate(2-); L-phenylalanine; Protoheme; hydrogenphosphate; Pimelate; Diphosphate; L-proline; Putrescine; Pyridoxamine; Pyridoxal; Pyridoxine; D-ribose; Riboflavin; sulfate; Spermidine; Serotonin; Succinate; sulfoacetate; Taurine; Thiamin; L-tryptophan; Tryptamine; uracil; Urea; L-valine; aldehydo-D-xylose; Zinc.